Photosynthesis > CAM/C4 photosynthesis > phosphoenolpyruvate (PEP) carboxylase activity > PEP carboxylase
Chondrus crispus, MapMan bin assignment (Mercator4 X4, Ensembl Plants 39)

Identifier: 1.4.1.1
Parent bin: Photosynthesis > CAM/C4 photosynthesis > phosphoenolpyruvate (PEP) carboxylase activity

Genes assigned to this bin (1):
- CHC_T00008437001 (phosphoenolpyruvate carboxylase)
